Organism: Rattus norvegicus (translated from human by orthology)

Regulation collected from pathway and interaction resources:
Signalling regulators without a cited paper, each activates [this gene product]: A6IXR1, F7F875, Sec11a, Spcs2, Spcs3 [Wang]
Binding partners, no direction known: Ddost [HINT, Wang; PMID 31831667, 33961781, 35271311, 36697828, 38670073]; Ezh2 [HPRD, SPIKE; PMID 16169070]; Ndrg1 [HPRD, SPIKE; PMID 17220478, 17145710]; Rpn1 [HINT, Wang; PMID 31831667, 33961781, 35271311, 36697828, 38670073]

Target: Rpn2
Identifier: P25235
Protein name: Dolichyl-diphosphooligosaccharide--protein glycosyltransferase subunit 2